# Streptococcus pneumoniae 2245STDY6092613

Carbohydrate-active enzymes of this genome, by CAZy family (locus or protein name [GenBank protein]).
Taxonomy ID: 1313
Lineage: cellular organisms; Bacteria; Bacillati; Bacillota; Bacilli; Lactobacillales; Streptococcaceae; Streptococcus
Glycoside Hydrolases (GH) in 45 proteins; GlycosylTransferases (GT) in 25 proteins; Polysaccharide Lyases (PL) in 2 proteins; Carbohydrate Esterases (CE) in 3 proteins; Carbohydrate-Binding Modules (CBM) in 17 proteins

GH1
  SAMEA3354357_00675 (BglH) [VFI02645.1]
  SAMEA3354357_01238 (Lacg1) [VFI07002.1]
  SAMEA3354357_01977 (Gmud_2) [VFI11283.1]
  SAMEA3354357_00811 (BglA) (fragment) [VFI03699.1]
  SAMEA3354357_01233 (LacG) [VFI06961.1]
  SAMEA3354357_00393 (Gmud_1) [VFI00434.1]
  SAMEA3354357_00430 (CelA) [VFI00731.1]
GH2
  SAMEA3354357_02098 (UidA) [VFI11716.1]
GH2+CBM71+CBM71
  SAMEA3354357_00732 (LacZ) [VFI03098.1]
GH3
  SAMEA3354357_02091 (Nag3_2) [VFI11688.1]
  SAMEA3354357_02090 (Nag3_1) [VFI11684.1]
GH13
  SAMEA3354357_00467 (DexB) [VFI01018.1]
  SAMEA3354357_01846 (GtfA) [VFI10781.1]
  SAMEA3354357_01833 (TreC) [VFI10731.1]
  SAMEA3354357_01406 (AmyS) [VFI08284.1]
GH20
  SAMEA3354357_02123 [VFI11817.1]
GH20+GH20
  SAMEA3354357_00177 (Strh_1) [VFH98719.1]
GH23
  SAMEA3354357_01090 [VFI05845.1]
GH25
  SAMEA3354357_01053 [VFI05578.1]
  SAMEA3354357_01572 (LytC) [VFI09468.1]
GH29
  SAMEA3354357_02143 [VFI11896.1]
  SAMEA3354357_02128 [VFI11837.1]
GH31
  SAMEA3354357_00439 (YicI) [VFI00802.1]
GH32
  SAMEA3354357_01748 (SacA) [VFI10365.1]
  SAMEA3354357_01699 (ScrB) [VFI10137.1]
GH35
  SAMEA3354357_00179 (BgaC) [VFH98728.1]
GH36
  SAMEA3354357_02141 (RafA) [VFI11888.1]
  SAMEA3354357_01851 (AgaN) [VFI10801.1]
  SAMEA3354357_02142 [VFI11892.1]
GH38
  SAMEA3354357_02125 (MngB) [VFI11825.1]
GH73
  SAMEA3354357_01032 (Lytb_4) [VFI05403.1]
GH77
  SAMEA3354357_02071 (MalM) [VFI11608.1]
GH85+CBM32
  SAMEA3354357_00602 (Strh_2) [VFI02052.1]
GH88
  SAMEA3354357_00448 (UgL) [VFI00875.1]
GH92
  SAMEA3354357_02127 [VFI11833.1]
GH95
  SAMEA3354357_01635 [VFI09822.1]
GH101+CBM32
  SAMEA3354357_00491 [VFI01207.1]
GH125
  SAMEA3354357_02126 [VFI11829.1]
GT1
  SAMEA3354357_00476 (WchK) (fragment) [VFI01092.1]
  SAMEA3354357_00475 (WchJ) (fragment) [VFI01083.1]
GT2
  SAMEA3354357_00193 (Kfoc_1) (fragment) [VFH98841.1]
  SAMEA3354357_01599 (GtrB) [VFI09622.1]
  SAMEA3354357_00210 (PgaC) [VFH98974.1]
  SAMEA3354357_01390 (HyaD) [VFI08156.1]
  SAMEA3354357_00478 (WchL) [VFI01106.1]
  SAMEA3354357_00254 (Kfoc_2) [VFH99329.1]
  SAMEA3354357_00194 (fragment) [VFH98849.1]
  SAMEA3354357_00479 (WchM) [VFI01114.1]
GT4
  SAMEA3354357_01130 (CpoA) [VFI06162.1]
  SAMEA3354357_01391 (CotsA) [VFI08159.1]
  SAMEA3354357_01131 (MgtA) [VFI06170.1]
  SAMEA3354357_00253 (MshA) [VFH99321.1]
GT5
  SAMEA3354357_01175 (GlgA) [VFI06510.1]
GT8
  SAMEA3354357_00562 (fragment) [VFI01746.1]
GT28
  SAMEA3354357_00773 (MurG) [VFI03422.1]
GT35
  SAMEA3354357_02070 (Glgp-2) [VFI11604.1]
GT51
  SAMEA3354357_00492 (Pbp1A) [VFI01215.1]
  SAMEA3354357_01968 (Pbp2A) [VFI11247.1]
  SAMEA3354357_02063 (Pbp1B) [VFI11578.1]
GT119
  SAMEA3354357_01121 (FtsW) [VFI06097.1]
  SAMEA3354357_00877 (RodA) [VFI04212.1]
GT121
  SAMEA3354357_01845 [VFI10777.1]
GTnc
  SAMEA3354357_00480 (WchN) [VFI01120.1]
PL12
  SAMEA3354357_00453 [VFI00913.1]
CE4
  SAMEA3354357_01486 (PgdA) [VFI08887.1]
CE7
  SAMEA3354357_01672 (CaH) [VFI09998.1]
CE9
  SAMEA3354357_02011 (NagA) [VFI11419.1]
CBM34+GH13
  SAMEA3354357_01107 (BbmA) (fragment) [VFI05985.1]
CBM40+GH33
  neuraminidase (Nana_3) [VFI09988.1]
CBM40+GH33+GH33
  SAMEA3354357_01664 (NanB) [VFI09961.1]
CBM41+CBM41+CBM48+GH13
  SAMEA3354357_00396 (Pula_1) [VFI00458.1]
CBM41+CBM48+GH13
  SAMEA3354357_01170 (Pula_2) [VFI06470.1]
CBM47
  SAMEA3354357_00899 (Ply_1) (fragment) [VFI04390.1]
  SAMEA3354357_00898 (fragment) [VFI04382.1]
CBM48+GH13
  SAMEA3354357_01172 (GlgB) [VFI06486.1]
CBM50
  SAMEA3354357_02018 [VFI11448.1]
  SAMEA3354357_00216 (XlyA) [VFH99025.1]
CBM51+CBM51+GH98
  SAMEA3354357_02140 (Fucolectin-reL) [VFI11884.1]
CBM70+PL8
  SAMEA3354357_00441 [VFI00818.1]